AGORA2 Myroides odoratimimus PR63039: Pyruvate metabolism
Organism: Myroides odoratimimus PR63039
12 reactions and 15 genes.
Reactions are grouped by the subsystem they have in other AGORA2 strains.

- Aminoacetaldehyde + Water + Nicotinamide adenine dinucleotide <=> Glycine + 2 proton + Nicotinamide adenine dinucleotide - reduced in the cytoplasm. aldehyde dehydrogenase (aminoacetaldehyde, nad[c]) (EC 1.2.1.3), encoded by Myroides_odoratimimus_PR63039__.RAST.CDS.2615.
- Acetyl-CoA + Carboxybiotin-carboxyl-carrier protein => Holocarboxylase (biotin covalent bound to Lys residue of apoC) + Malonyl-CoA in the cytoplasm. Acetyl-CoA:carbon-dioxide ligase (ADP-forming) (EC 6.4.1.2), encoded by Myroides_odoratimimus_PR63039__.RAST.CDS.164 and Myroides_odoratimimus_PR63039__.RAST.CDS.1722.
- Carbon dioxide + Nicotinamide adenine dinucleotide - reduced + Succinyl-CoA => 2-Oxoglutarate + Coenzyme A + Nicotinamide adenine dinucleotide in the cytoplasm. 2-Oxogluterate synthase (EC 1.2.4.2, 1.8.1.4, 2.3.1.61), encoded by Myroides_odoratimimus_PR63039__.RAST.CDS.2802 or Myroides_odoratimimus_PR63039__.RAST.CDS.1570 or Myroides_odoratimimus_PR63039__.RAST.CDS.2899 or Myroides_odoratimimus_PR63039__.RAST.CDS.1571.
- D-Glyceraldehyde + proton + Nicotinamide adenine dinucleotide - reduced <=> Glycerol + Nicotinamide adenine dinucleotide in the cytoplasm. alcohol dehydrogenase (glycerol) (EC 1.1.1.1), encoded by Myroides_odoratimimus_PR63039__.RAST.CDS.3642 or Myroides_odoratimimus_PR63039__.RAST.CDS.2498.
- butanol + Nicotinamide adenine dinucleotide <=> Butanal + proton + Nicotinamide adenine dinucleotide - reduced in the cytoplasm. alcohol dehydrogenase (butanol) (EC 1.1.1.-), encoded by Myroides_odoratimimus_PR63039__.RAST.CDS.1154 and unknown gene.
- 2 Ferricytochrome c + D-lactate => 2 Ferrocytochrome C + 2 proton + Pyruvate in the cytoplasm. D-Lactate dehydrogenase irreversible (EC 1.1.2.4, 1.1.2.5), encoded by Myroides_odoratimimus_PR63039__.RAST.CDS.1556.
- D-lactate + Nicotinamide adenine dinucleotide <=> proton + Nicotinamide adenine dinucleotide - reduced + Pyruvate in the cytoplasm. D-Lactate Dehydrogenase (EC 1.1.1.28), encoded by Myroides_odoratimimus_PR63039__.RAST.CDS.1556.
- Water + (S)-lactaldehyde + Nicotinamide adenine dinucleotide => 2 proton + L-lactate + Nicotinamide adenine dinucleotide - reduced in the cytoplasm. Lactaldehyde Dehydrogenase (EC 1.2.1.22), encoded by Myroides_odoratimimus_PR63039__.RAST.CDS.985.
- D-lactate + Ubiquinone-8 => Pyruvate + Ubiquinol-8 in the cytoplasm. D-lactate dehydrogenase (EC 1.1.2.4), encoded by Myroides_odoratimimus_PR63039__.RAST.CDS.1556.
- L-malate + Nicotinamide adenine dinucleotide phosphate => Carbon dioxide + Nicotinamide adenine dinucleotide phosphate - reduced + Pyruvate in the cytoplasm. Malic Enzyme (NADP) (EC 1.1.1.40), encoded by Myroides_odoratimimus_PR63039__.RAST.CDS.1626.
- Dihydroxyacetone phosphate => methylglyoxal + hydrogenphosphate in the cytoplasm. Methylglyoxal Synthase (EC 4.2.3.3), encoded by Myroides_odoratimimus_PR63039__.RAST.CDS.2530.
- Reduced glutathione + methylglyoxal => (R)-S-lactoylglutathionate(1-) in the cytoplasm. Lactoylglutathione Lyase (EC 4.4.1.5), encoded by Myroides_odoratimimus_PR63039__.RAST.CDS.382.

Genes: Myroides_odoratimimus_PR63039__.RAST.CDS.2615, Myroides_odoratimimus_PR63039__.RAST.CDS.164, Myroides_odoratimimus_PR63039__.RAST.CDS.1722, Myroides_odoratimimus_PR63039__.RAST.CDS.2802, Myroides_odoratimimus_PR63039__.RAST.CDS.1570, Myroides_odoratimimus_PR63039__.RAST.CDS.2899, Myroides_odoratimimus_PR63039__.RAST.CDS.1571, Myroides_odoratimimus_PR63039__.RAST.CDS.3642, Myroides_odoratimimus_PR63039__.RAST.CDS.2498, Myroides_odoratimimus_PR63039__.RAST.CDS.1154, Myroides_odoratimimus_PR63039__.RAST.CDS.1556, Myroides_odoratimimus_PR63039__.RAST.CDS.985, Myroides_odoratimimus_PR63039__.RAST.CDS.382, Myroides_odoratimimus_PR63039__.RAST.CDS.1626, Myroides_odoratimimus_PR63039__.RAST.CDS.2530